NAD(+) biosynthesis in Methanimicrococcus blatticola

Class: Cofactor biosynthesis. Proteins placed by automatic annotation (unreviewed entries).

Sub-pathway: NAD(+) from deamido-NAD(+) (ammonia route)
Step 1 of 1: NAD(+) synthase (EC 6.3.1.5). Genes: nadE (C7391_1092, A0A484F3X8)
  deamido-NAD(+) + NH4(+) + ATP = AMP + diphosphate + NAD(+) + H(+) [RHEA:21188]

Sub-pathway: NAD(+) from nicotinamide D-ribonucleotide
Step 1 of 1: nicotinamide-nucleotide adenylyltransferase (EC 2.7.7.1). Genes: C7391_1165 (A0A484F623)
  beta-nicotinamide D-ribonucleotide + ATP + H(+) = diphosphate + NAD(+) [RHEA:21360]

Sub-pathway: iminoaspartate from L-aspartate (dehydrogenase route)
Step 1 of 1: aspartate dehydrogenase (EC 1.4.1.21). Genes: nadX (C7391_1540, A0A484F4L2)
  L-aspartate + NAD(+) + H2O = oxaloacetate + NH4(+) + NADH + H(+) [RHEA:11788]
  L-aspartate + NADP(+) + H2O = oxaloacetate + NH4(+) + NADPH + H(+) [RHEA:11784]

Sub-pathway: quinolinate from iminoaspartate
Step 1 of 1: quinolinate synthase (EC 2.5.1.72). Genes: nadA (C7391_1542, A0A484F386)
  iminosuccinate + dihydroxyacetone phosphate = quinolinate + phosphate + 2 H2O + H(+) [RHEA:25888]

Sub-pathway: nicotinate D-ribonucleotide from quinolinate
Step 1 of 1: nicotinate-nucleotide diphosphorylase (carboxylating) (EC 2.4.2.19). Genes: C7391_1539 (A0A484F3V9)
  nicotinate beta-D-ribonucleotide + CO2 + diphosphate = quinolinate + 5-phospho-alpha-D-ribose 1-diphosphate + 2 H(+) [RHEA:12733]
